IMP biosynthesis via de novo pathway in Candidatus Mesenet longicola

Class: Purine metabolism. Proteins placed by automatic annotation (unreviewed entries).

Sub-pathway: IMP from 5-formamido-1-(5-phospho-D-ribosyl)imidazole-4-carboxamide
Step 1 of 1: IMP cyclohydrolase (EC 3.5.4.10); phosphoribosylaminoimidazolecarboxamide formyltransferase (EC 2.1.2.3). Genes: purH (sL5_05960, A0A8J3HST4)
  IMP + H2O = 5-formamido-1-(5-phospho-D-ribosyl)imidazole-4-carboxamide [RHEA:18445]
  (6R)-10-formyltetrahydrofolate + 5-amino-1-(5-phospho-beta-D-ribosyl)imidazole-4-carboxamide = 5-formamido-1-(5-phospho-D-ribosyl)imidazole-4-carboxamide + (6S)-5,6,7,8-tetrahydrofolate [RHEA:22192]

Sub-pathway: N(1)-(5-phospho-D-ribosyl)glycinamide from 5-phospho-alpha-D-ribose 1-diphosphate
Step 1 of 2: amidophosphoribosyltransferase (EC 2.4.2.14). Genes: purF (sL5_05950, A0A8J3HUQ4)
  5-phospho-beta-D-ribosylamine + L-glutamate + diphosphate = 5-phospho-alpha-D-ribose 1-diphosphate + L-glutamine + H2O [RHEA:14905]
Step 2 of 2: phosphoribosylamine--glycine ligase (EC 6.3.4.13). Genes: purD (sL5_10770, A0A8J3HQ90)
  5-phospho-beta-D-ribosylamine + glycine + ATP = N(1)-(5-phospho-beta-D-ribosyl)glycinamide + ADP + phosphate + H(+) [RHEA:17453]

Sub-pathway: N(2)-formyl-N(1)-(5-phospho-D-ribosyl)glycinamide from N(1)-(5-phospho-D-ribosyl)glycinamide (10-formyl THF route)
Step 1 of 1: phosphoribosylglycinamide formyltransferase 1 (EC 2.1.2.2). Genes: purN (sL5_02430, A0A8J3HUE6)
  N(1)-(5-phospho-beta-D-ribosyl)glycinamide + (6R)-10-formyltetrahydrofolate = N(2)-formyl-N(1)-(5-phospho-beta-D-ribosyl)glycinamide + (6S)-5,6,7,8-tetrahydrofolate + H(+) [RHEA:15053]

Sub-pathway: 5-amino-1-(5-phospho-D-ribosyl)imidazole from N(2)-formyl-N(1)-(5-phospho-D-ribosyl)glycinamide
Step 1 of 2: phosphoribosylformylglycinamidine synthase (EC 6.3.5.3). Genes: purSL (sL5_02700, A0A8J3MQ83)
  N(2)-formyl-N(1)-(5-phospho-beta-D-ribosyl)glycinamide + L-glutamine + ATP + H2O = 2-formamido-N(1)-(5-O-phospho-beta-D-ribosyl)acetamidine + L-glutamate + ADP + phosphate + H(+) [RHEA:17129]
Step 2 of 2: phosphoribosylformylglycinamidine cyclo-ligase (EC 6.3.3.1). Genes: purM (sL5_07820, A0A8J3HVJ7)
  2-formamido-N(1)-(5-O-phospho-beta-D-ribosyl)acetamidine + ATP = 5-amino-1-(5-phospho-beta-D-ribosyl)imidazole + ADP + phosphate + H(+) [RHEA:23032]

Sub-pathway: 5-amino-1-(5-phospho-D-ribosyl)imidazole-4-carboxylate from 5-amino-1-(5-phospho-D-ribosyl)imidazole (N5-CAIR route)
Step 1 of 2: 5-(carboxyamino)imidazole ribonucleotide synthase (EC 6.3.4.18). Genes: purK (sL5_01120, A0A8J3MLN4)
  5-amino-1-(5-phospho-beta-D-ribosyl)imidazole + hydrogencarbonate + ATP = 5-carboxyamino-1-(5-phospho-D-ribosyl)imidazole + ADP + phosphate + 2 H(+) [RHEA:19317]
Step 2 of 2: 5-(carboxyamino)imidazole ribonucleotide mutase (EC 5.4.99.18). Genes: purE (sL5_03790, A0A8J3HXK0)
  5-carboxyamino-1-(5-phospho-D-ribosyl)imidazole + H(+) = 5-amino-1-(5-phospho-D-ribosyl)imidazole-4-carboxylate [RHEA:13193]

Sub-pathway: 5-amino-1-(5-phospho-D-ribosyl)imidazole-4-carboxamide from 5-amino-1-(5-phospho-D-ribosyl)imidazole-4-carboxylate
Step 1 of 2: phosphoribosylaminoimidazolesuccinocarboxamide synthase (EC 6.3.2.6). Genes: purC (sL5_06370, A0A8J3MM71)
  5-amino-1-(5-phospho-D-ribosyl)imidazole-4-carboxylate + L-aspartate + ATP = (2S)-2-[5-amino-1-(5-phospho-beta-D-ribosyl)imidazole-4-carboxamido]succinate + ADP + phosphate + 2 H(+) [RHEA:22628]
Step 2 of 2: adenylosuccinate lyase (EC 4.3.2.2). Genes: purB (sL5_07270, A0A8J3MMA6)
  (2S)-2-[5-amino-1-(5-phospho-beta-D-ribosyl)imidazole-4-carboxamido]succinate = 5-amino-1-(5-phospho-beta-D-ribosyl)imidazole-4-carboxamide + fumarate [RHEA:23920]
  N(6)-(1,2-dicarboxyethyl)-AMP = fumarate + AMP [RHEA:16853]
